Peptidoglycan biosynthesis in Erwinia carotovora subsp. atroseptica (strain SCRI 1043 / ATCC BAA-672)
Subsystem of Path2Models BMID000000140980, a genome-scale metabolic model of Erwinia carotovora subsp. atroseptica (strain SCRI 1043 / ATCC BAA-672). It holds 14 reactions and 20 genes.
The model assigns no subsystems; reactions are grouped by the KEGG pathway of their KEGG reaction, so a group may be only a fragment of its pathway. Arrows are two-way because the pipeline did not curate directions.

reaction | equation | compartment | EC | gene rule | PMID
MNXR5251_i: UDP-N-acetylmuramoyl-L-alanyl-D-glutamyl-meso-2,6-diaminoheptanedioate:D-alanyl-D-alanine ligase(ADP-forming) | H(+) + UDP-N-acetylmuramoyl-L-alanyl-D-glutamyl-6-carboxy-L-lysyl-D-alanyl-D-alanine + ADP + phosphate <-> UDP-N-acetylmuramoyl-L-alanyl-D-gamma-glutamyl-meso-2,6-diaminoheptanedioate(4-) + ATP + D-alanyl-D-alanine | intracellular | 6.3.2.10, 6.3.2.15 | ECA3819 or MetaCyc_GJNB_3895_MONOMER | -
MNXR614_i: D-alanine:D-alanine ligase (ADP-forming) | H(+) + D-alanyl-D-alanine + ADP + phosphate <-> 2 D-alanine zwitterion + ATP | intracellular | 6.3.2.4 | ECA3813 or MetaCyc_GJNB_3889_MONOMER | -
MNXR56012_i: UDP-N-acetylmuramoyl-L-alanyl-D-glutamyl-L-lysine:alanyl-D-alanine ligase (ADP-forming) | H(+) + ADP + UDP-N-acetyl-alpha-D-muramoyl-L-alanyl-gamma-D-glutamyl-L-lysyl-D-alanyl-D-alanine + phosphate <-> ATP + D-alanyl-D-alanine + UDP-N-acetylmuramoyl-L-alanyl-D-gamma-glutamyl-L-lysine(3-) | intracellular | 6.3.2.10 | ECA3819 | -
MNXR5186_i: UDP-N-acetylmuramoyl-L-alanyl-D-glutamate:(L)-meso-2,6-diaminoheptanedioate gamma-ligase (ADP-forming) | H(+) + UDP-N-acetylmuramoyl-L-alanyl-D-gamma-glutamyl-meso-2,6-diaminoheptanedioate(4-) + ADP + phosphate <-> ATP + meso-2,6-diaminopimelic acid dizwitterion + UDP-N-acetylmuramoyl-L-alanyl-D-glutamate(4-) | intracellular | 6.3.2.13 | ECA3820 or MetaCyc_GJNB_3896_MONOMER | -
MNXR5205_i: UDP-N-acetylmuramoyl-L-alanine:D-glutamate ligase(ADP-forming) | H(+) + ADP + phosphate + UDP-N-acetylmuramoyl-L-alanyl-D-glutamate(4-) <-> UDP-N-acetylmuramoyl-L-alaninate(3-) + ATP + D-glutamate | intracellular | 6.3.2.9 | ECA3817 or MetaCyc_GJNB_3893_MONOMER | -
MNXR55986_i: UDP-N-acetylmuramate:L-alanine ligase (ADP-forming) | H(+) + UDP-N-acetylmuramoyl-L-alaninate(3-) + ADP + phosphate <-> ATP + L-alanine zwitterion + UDP-N-acetyl-alpha-D-muramate | intracellular | 6.3.2.8 | ECA3814 or MetaCyc_GJNB_3890_MONOMER | -
MNXR56251_i: UDP-N-acetylmuramate:NADP+ oxidoreductase | H(+) + NADH(2-) + UDP-N-acetyl-3-O-(1-carboxylatovinyl)-alpha-D-glucosamine <-> UDP-N-acetyl-alpha-D-muramate + NAD(+) | intracellular | 1.1.1.158 | ECA0213 | -
MNXR55988_i: UDP-N-acetylmuramate:NADP+ oxidoreductase | H(+) + UDP-N-acetyl-3-O-(1-carboxylatovinyl)-alpha-D-glucosamine + NADPH <-> NADP(+) + UDP-N-acetyl-alpha-D-muramate | intracellular | 1.1.1.158 | ECA0213 or MetaCyc_GJNB_219_MONOMER | -
MNXR56541_i: undecaprenyl-diphosphate phosphohydrolase | H2O + Undecaprenyl diphosphate <-> H(+) + ditrans,octacis-undecaprenyl phosphate + phosphate | intracellular | 3.6.1.27 | ECA3589 or MetaCyc_GJNB_3663_MONOMER | -
MNXR59903_i: UDPMurAc(oyl-L-Ala-D-gamma-Glu-L-Lys-D-Ala-D-Ala):undecaprenyl-phosphate phospho-N-acetylmuramoyl-pentapeptide-transferase | undecaprenyldiphosphonato-N-acetylmuramoyl-L-alanyl-D-gamma-glutamyl-L-lysyl-D-alanyl-D-alanine + UMP(2-) <-> UDP-N-acetyl-alpha-D-muramoyl-L-alanyl-gamma-D-glutamyl-L-lysyl-D-alanyl-D-alanine + ditrans,octacis-undecaprenyl phosphate | intracellular | 2.7.8.13 | ECA3818 | -
MNXR36199_i: UDP-N-acetylmuramoyl-L-alanyl-gamma-D-glutamyl-meso-2,6-diaminopimeloyl-D-alanyl-D-alanine:undecaprenyl-phosphate phospho-N-acetylmuramoyl-pentapeptide-transferase | UDP-N-acetylmuramoyl-L-alanyl-D-glutamyl-6-carboxy-L-lysyl-D-alanyl-D-alanine + ditrans,octacis-undecaprenyl phosphate <-> N-acetylmuramoyl-L-alanyl-D-glutamyl-meso-2,6-diaminopimelyl-D-alanyl-D-alanine-diphosphoundecaprenol + UMP(2-) | intracellular | 2.7.8.13 | ECA3818 or MetaCyc_GJNB_3894_MONOMER | -
MNXR55985_i: UDP-N-acetyl-D-glucosamine:undecaprenyl-diphospho-N-acetylmuramoyl-L-alanyl-gamma-D-glutamyl-meso-2,6-diaminopimeloyl-D-alanyl-D-alanine 4-beta-N-acetylglucosaminlytransferase | H(+) + N-acetylmuramoyl-L-alanyl-D-glutamyl-meso-2,6-diaminopimelyl-D-alanyl-D-alanine-diphosphoundecaprenyl-N-acetylglucosamine + UDP <-> N-acetylmuramoyl-L-alanyl-D-glutamyl-meso-2,6-diaminopimelyl-D-alanyl-D-alanine-diphosphoundecaprenol + UDP-N-acetyl-alpha-D-glucosamine(2-) | intracellular | 2.4.1.227 | ECA3815 or MetaCyc_GJNB_3891_MONOMER | -
MNXR55980_i: Phosphoenolpyruvate:UDP-N-acetyl-D-glucosamine 1-carboxyvinyl-transferase | UDP-N-acetyl-alpha-D-glucosamine(2-) + phosphoenolpyruvate <-> UDP-N-acetyl-3-O-(1-carboxylatovinyl)-alpha-D-glucosamine + phosphate | intracellular | 2.5.1.7 | ECA0301 or MetaCyc_GJNB_318_MONOMER | -
MNXR55984_i: UDP-N-acetyl-D-glucosamine:N-acetyl-alpha-D-muramyl(oyl-L-Ala-gamma-D-Glu-L-Lys-D-Ala-D-Ala)-diphosphoundecaprenol 4-beta-N-acetylglucosaminlytransferase | H(+) + undecaprenyldiphosphonato-N-acetyl-(N-acetylglucosaminyl)muramoyl-L-alanyl-gamma-D-glutamyl-L-lysyl-D-alanyl-D-alanine + UDP <-> undecaprenyldiphosphonato-N-acetylmuramoyl-L-alanyl-D-gamma-glutamyl-L-lysyl-D-alanyl-D-alanine + UDP-N-acetyl-alpha-D-glucosamine(2-) | intracellular | 2.4.1.227 | ECA3815 or MetaCyc_GJNB_3891_MONOMER | -

Genes: ECA3819, MetaCyc_GJNB_3895_MONOMER, ECA3820, MetaCyc_GJNB_3896_MONOMER, ECA3814, MetaCyc_GJNB_3890_MONOMER, ECA3817, MetaCyc_GJNB_3893_MONOMER, ECA3813, MetaCyc_GJNB_3889_MONOMER, ECA0301, MetaCyc_GJNB_318_MONOMER, ECA0213, MetaCyc_GJNB_219_MONOMER, ECA3589, MetaCyc_GJNB_3663_MONOMER, ECA3815, MetaCyc_GJNB_3891_MONOMER, ECA3818, MetaCyc_GJNB_3894_MONOMER